Pyridoxine 5'-phosphate biosynthesis in secondary endosymbiont of Heteropsylla cubana

Class: Cofactor biosynthesis. Proteins placed by automatic annotation (unreviewed entries).

Sub-pathway: pyridoxine 5'-phosphate from D-erythrose 4-phosphate
Step 2 of 5: 4-phosphoerythronate dehydrogenase (EC 1.1.1.290). Genes: pdxB (A35E_00422, J3VUB2)
  4-phospho-D-erythronate + NAD(+) = (R)-3-hydroxy-2-oxo-4-phosphooxybutanoate + NADH + H(+) [RHEA:18829]
Step 3 of 5: phosphoserine transaminase (EC 2.6.1.52). Genes: serC (A35E_00351, J3Z5N1)
  4-(phosphooxy)-L-threonine + 2-oxoglutarate = (R)-3-hydroxy-2-oxo-4-phosphooxybutanoate + L-glutamate [RHEA:16573]
  O-phospho-L-serine + 2-oxoglutarate = 3-phosphooxypyruvate + L-glutamate [RHEA:14329]
Step 4 of 5: 4-hydroxythreonine-4-phosphate dehydrogenase (EC 1.1.1.262). Genes: pdxA (A35E_00134, J3Z564)
  4-(phosphooxy)-L-threonine + NAD(+) = 3-amino-2-oxopropyl phosphate + CO2 + NADH [RHEA:32275]
Step 5 of 5: pyridoxine 5'-phosphate synthase (EC 2.6.99.2). Genes: pdxJ (A35E_00203, J3Z5B6)
  3-amino-2-oxopropyl phosphate + 1-deoxy-D-xylulose 5-phosphate = pyridoxine 5'-phosphate + phosphate + 2 H2O + H(+) [RHEA:15265]
